1,4-dihydroxy-2-naphthoate biosynthesis in Gibbsiella quercinecans

Class: Quinol/quinone metabolism. Proteins placed by automatic annotation (unreviewed entries).

Sub-pathway: 1,4-dihydroxy-2-naphthoate from chorismate
Step 2 of 7: 2-succinyl-5-enolpyruvyl-6-hydroxy-3-cyclohexene-1-carboxylic-acid synthase (EC 2.2.1.9). Genes: menD (AWC35_19830, A0A250B5N4)
  isochorismate + 2-oxoglutarate + H(+) = 5-enolpyruvoyl-6-hydroxy-2-succinyl-cyclohex-3-ene-1-carboxylate + CO2 [RHEA:25593]
Step 3 of 7: 2-succinyl-6-hydroxy-2,4-cyclohexadiene-1-carboxylate synthase (EC 4.2.99.20). Genes: menH (AWC35_19835, A0A250B5Q2)
  5-enolpyruvoyl-6-hydroxy-2-succinyl-cyclohex-3-ene-1-carboxylate = (1R,6R)-6-hydroxy-2-succinyl-cyclohexa-2,4-diene-1-carboxylate + pyruvate [RHEA:25597]
Step 4 of 7: o-succinylbenzoate synthase (EC 4.2.1.113). Genes: menC (AWC35_19845, A0A250B587)
  (1R,6R)-6-hydroxy-2-succinyl-cyclohexa-2,4-diene-1-carboxylate = 2-succinylbenzoate + H2O [RHEA:10196]
Step 6 of 7: 1,4-dihydroxy-2-naphthoyl-CoA synthase (EC 4.1.3.36). Genes: menB (AWC35_19840, A0A250B5J5)
  2-succinylbenzoyl-CoA + H(+) = 1,4-dihydroxy-2-naphthoyl-CoA + H2O [RHEA:26562]
Step 7 of 7: 1,4-dihydroxy-2-naphthoyl-CoA hydrolase (EC 3.1.2.28). Genes: menI (AWC35_23065, A0A250B741)
  1,4-dihydroxy-2-naphthoyl-CoA + H2O = 1,4-dihydroxy-2-naphthoate + CoA + H(+) [RHEA:26309]
